Protoheme biosynthesis in Actinia tenebrosa

Class: Porphyrin-containing compound metabolism. Proteins placed by automatic annotation (unreviewed entries).

Sub-pathway: protoheme from protoporphyrin-IX
Step 1 of 1: protoporphyrin ferrochelatase (EC 4.98.1.1). Genes: LOC116304400 (A0A6P8IUY9)
  heme b + 2 H(+) = protoporphyrin IX + Fe(2+) [RHEA:22584]
